Asthma - Cricetulus griseus (Chinese hamster)
KEGG pathway cge05310
Organism: Cricetulus griseus (Chinese hamster) (Eukaryotes > Animals > Mammals > Rodents)
Derived from the reference map by orthology, which does not show that the pathway is active here.
Class: Human Diseases > Immune disease

Asthma is a complex syndrome with many clinical phenotypes in both adults and children. Its major characteristics include a variable degree of airflow obstruction, bronchial hyperresponsiveness, and airway inflammation. Inhaled allergens encounter antigen presenting cells (APC) that line the airway. Upon recognition of the antigen and activation by APC, naive T cells differentiate into TH2 cells. Activated TH2 stimulate the formation of IgE by B cells. IgE molecules bind to IgE receptors located on mast cells. The crosslinking of mast-cell-bound IgE by allergens leads to the release of biologically active mediators (histamine, leukotrienes) by means of degranulation and, so, to the immediate symptoms of allergy. Mast cells also release chemotactic factors that contribute to the recruitment of inflammatory cells, particularly eosinophils, whose proliferation and differentiation from bone marrow progenitors is promoted by IL-5. The activation of eosinophils leads to release of toxic granules and oxygen free radicals that lead to tissue damage and promote the development of chronic inflammation.

[Interactions and regulation (reference wiring, genes placed by orthology)]
  100750512 [MHC2] group (100750512 [MHC2], 100752328 [MHC2], 100759342 [MHC2], 100759913 [MHC2], 100760208 [MHC2], 100760794 [MHC2], 100761082 [MHC2], 100761373 [MHC2], 100761951 [MHC2], 100762240 [MHC2], 100766775 [MHC2], 100767068 [MHC2], 100767639 [MHC2], 100774703 [MHC2], 103161518 [MHC2]) activates 100757609 [TRBV].
  Cd40lg activates Cd40.
  113831730 [IGH]/113831736 [IGH]/113838236 [IGH] binds Fcer1a/Ms4a2/Fcer1g.

[Genes]
  Tnf (100764780): tumor necrosis factor isoform X1 [K03156]
  Cd40 (100770242): tumor necrosis factor receptor superfamily member 5 isoform X1 [K03160]
  Cd40lg (100763089): CD40 ligand [K03161]
  Il5 (100755060): interleukin-5 [K05428]
  Il4 (100755642): interleukin-4 [K05430]
  Il9 (100755564): interleukin-9 [K05432]
  Il13 (100762597): interleukin-13 [K05435]
  Il10 (100759320): interleukin-10 isoform X1 [K05443]
  100750512: H-2 class II histocompatibility antigen, E-S beta chain isoform X2 [K06752]
  100752328: H-2 class II histocompatibility antigen, I-E alpha chain [K06752]
  100759342: HLA class II histocompatibility antigen, DP beta 1 chain [K06752]
  100759913: RLA class II histocompatibility antigen, DP alpha-1 chain [K06752]
  100760208: HLA class II histocompatibility antigen, DO alpha chain [K06752]
  100760794: class II histocompatibility antigen, M alpha chain [K06752]
  100761082: class II histocompatibility antigen, M beta 1 chain [K06752]
  100761373: rano class II histocompatibility antigen, A beta chain isoform X2 [K06752]
  100761951: LOW QUALITY PROTEIN: H-2 class II histocompatibility antigen, I-E beta chain-like [K06752]
  100762240: H-2 class II histocompatibility antigen, E-D beta chain-like isoform X2 [K06752]
  100766775: LOW QUALITY PROTEIN: H-2 class II histocompatibility antigen, E-S beta chain-like isoform X2 [K06752]
  100767068: H-2 class II histocompatibility antigen, E-D beta chain [K06752]
  100767639: H-2 class II histocompatibility antigen, E-U alpha chain isoform X2 [K06752]
  100774703: LOW QUALITY PROTEIN: H-2 class II histocompatibility antigen, E-S beta chain [K06752]
  103161518: HLA class II histocompatibility antigen, DO beta chain [K06752]
  113831730: uncharacterized protein LOC113831730 [K06856]
  113831736: immunoglobulin heavy variable 3-48 [K06856]
  113838236: uncharacterized protein LOC113838236 [K06856]
  Fcer1g (100768356): high affinity immunoglobulin epsilon receptor subunit gamma [K07983]
  Fcer1a (100756823): high affinity immunoglobulin epsilon receptor subunit alpha [K08089]
  Ms4a2 (100765095): high affinity immunoglobulin epsilon receptor subunit beta isoform X1 [K08090]
  100757609: T-cell receptor beta-2 chain C region [K10785]
  Prg2 (100757904): bone marrow proteoglycan [K10786]
  Epx (100751071): eosinophil peroxidase [K10788; EC 1.11.1.7]
  100763547: eotaxin [K16597]
